Organism: Thermoflavifilum thermophilum. Proteins placed by automatic annotation (unreviewed entries).

Member: glutathione gamma-glutamate hydrolase (EC 3.4.19.13); gamma-glutamyltransferase (EC 2.3.2.2). Genes: SAMN05660895_1608 (A0A1I7NF16)
  an S-substituted glutathione + H2O = an S-substituted L-cysteinylglycine + L-glutamate [RHEA:59468]
  an N-terminal (5-L-glutamyl)-[peptide] + an alpha-amino acid = 5-L-glutamyl amino acid + an N-terminal L-alpha-aminoacyl-[peptide] [RHEA:23904]
  glutathione + H2O = L-cysteinylglycine + L-glutamate [RHEA:28807]

Pathway: glutathione metabolism (sulfur metabolism) in Thermoflavifilum thermophilum.
